Amino acid metabolism > biosynthesis > glutamate family > glutamate-derived amino acids > ornithine > N2-acetylornithine aminotransferase
Setaria viridis, MapMan bin assignment (PLAZA 5.0)

Identifier: 4.1.1.1.1.4
Parent bin: Amino acid metabolism > biosynthesis > glutamate family > glutamate-derived amino acids > ornithine

Genes assigned to this bin (1):
- LOC117850888 (acetylornithine aminotransferase, mitochondrial)
